# Chromatin organisation > chromatin structure > DNA bridging > linker histone (H1)

Organism: Oryza brachyantha
Source: MapMan bin assignment (PLAZA 5.0)

Genes assigned to this bin (3):
- LOC102721068 (histone H1-like)
- LOC102723048 (histone H1)
- OB06G11860

Identifier: 12.1.2.1
Parent bin: Chromatin organisation > chromatin structure > DNA bridging
